Organism: Cucumis sativus
Source: MapMan bin assignment (MapMan store resource 536)

Subgroup 1 (5):
csav3_3g026790, csav3_3g039790, csav3_4g031730, csav3_6g002800, csav3_6g005090

MapMan bin: Protein modification > lipidation > Cys-linked S-acylation > group-A protein S-acyltransferase activities
Identifier: 18.3.3.1
Parent bin: Protein modification > lipidation > Cys-linked S-acylation
Child terms with annotated genes: Protein modification > lipidation > Cys-linked S-acylation > group-A protein S-acyltransferase activities > protein S-acyltransferase (PAT1-9) (5)
